Pathway: Ribosome biogenesis in eukaryotes - Homalodisca vitripennis (glassy-winged sharpshooter)
KEGG pathway hvi03008
Organism: Homalodisca vitripennis (glassy-winged sharpshooter) (Eukaryotes > Animals > Insects > other Insecta)
The steps and any description are KEGG's general ones. This genome's genes are matched to them by orthology.
Class: Genetic Information Processing > Translation

Ribosomes are the cellular factories responsible for making proteins. In eukaryotes, ribosome biogenesis involves the production and correct assembly of four rRNAs and about 80 ribosomal proteins. It requires hundreds of factors not present in the mature particle. In the absence of these proteins, ribosome biogenesis is stalled and cell growth is terminated even under optimal growth conditions. The primary pre-rRNA transcript is assembled into the 90S pre-ribosome, which contains both 40S and 60S assembly factors. Within this complex, the pre-rRNA is cleaved. pre-60S ribosomes are subjected to several sequential processing steps in the nucleoplasm involving numerous assembly intermediates before it is exported to the cytoplasm and matured into the 60S ribosomal subunit. The pre-40S ribosome is matured to the small ribosomal subunit in the cytoplasm by cleavage.

Genes:
  124360671: casein kinase II subunit beta-like [K03115]
  124360672: casein kinase II subunit beta [K03115]
  CkIIalpha (124368111): casein kinase II subunit alpha [K03097; EC 2.7.11.1]
  Mat89Ba (124366989): nucleolar protein 6 [K14544]
  124353640: ribosomal RNA-processing protein 7 homolog A [K14545]
  124364103: WD repeat-containing protein 43 isoform X1 [K14546]
  124357753: U3 small nucleolar RNA-associated protein 15 homolog [K14549]
  l(2)k09022 (124365026): HEAT repeat-containing protein 1 [K14550]
  124366411: WD repeat-containing protein 75-like [K14552]
  wcd (124358929): U3 small nucleolar RNA-associated protein 18 homolog [K14553]
  124362949: WD repeat-containing protein 36-like [K14554]
  124371132: LOW QUALITY PROTEIN: WD repeat-containing protein 36-like [K14554]
  124362629: transducin beta-like protein 3 [K14555]
  124359094: WD repeat-containing protein 3 [K14556]
  124352852: U3 small nucleolar RNA-associated protein 6 homolog [K14557]
  124373813: periodic tryptophan protein 2 homolog [K14558]
  124354893: U3 small nucleolar ribonucleoprotein protein MPP10 isoform X1 [K14559]
  124360873: U3 small nucleolar ribonucleoprotein protein IMP3 [K14560]
  124359135: U3 small nucleolar ribonucleoprotein protein IMP4 [K14561]
  124364849: rRNA 2'-O-methyltransferase fibrillarin-like isoform X1 [K14563; EC 2.1.1.-]
  124365543: rRNA 2'-O-methyltransferase fibrillarin-like [K14563; EC 2.1.1.-]
  Nop56 (124359821): nucleolar protein 56 [K14564]
  124354266: LOW QUALITY PROTEIN: NHP2-like protein 1 homolog [K12845]
  Nop60B (124364495): LOW QUALITY PROTEIN: H/ACA ribonucleoprotein complex subunit 4 [K11131; EC 5.4.99.-]
  124357267: H/ACA ribonucleoprotein complex subunit 2-like protein [K11129]
  NHP2 (124371542): H/ACA ribonucleoprotein complex subunit 2-like protein [K11129]
  124357330: probable H/ACA ribonucleoprotein complex subunit 1 [K11128]
  124369087: probable H/ACA ribonucleoprotein complex subunit 1 [K11128]
  124354829: H/ACA ribonucleoprotein complex subunit NOP10-like [K11130]
  124374896: H/ACA ribonucleoprotein complex subunit NOP10-like [K11130]
  Bka (124356557): rRNA-processing protein FCF1 homolog isoform X1 [K14566]
  124358327: LOW QUALITY PROTEIN: ribosome biogenesis protein BMS1 homolog [K14569]
  l(1)G0020 (124357533): RNA cytidine acetyltransferase [K14521; EC 2.3.1.-]
  Rtc1 (124353532): LOW QUALITY PROTEIN: probable RNA 3'-terminal phosphate cyclase-like protein [K11108]
  Pop1 (124354191): ribonucleases P/MRP protein subunit POP1 isoform X1 [K01164; EC 3.1.26.5]
  Pop4 (124371527): ribonuclease P protein subunit p29 isoform X1 [K03538; EC 3.1.26.5]
  124371886: ribonuclease P/MRP protein subunit POP5-like [K03537; EC 3.1.26.5]
  124372834: ribonuclease P/MRP protein subunit POP5-like [K03537; EC 3.1.26.5]
  Rpp25 (124366278): ribonuclease P protein subunit p25-like protein [K14525; EC 3.1.26.5]
  124364789: ribonuclease P protein subunit p30-like [K03539; EC 3.1.26.5]
  124365540: ribonuclease P protein subunit p30-like [K03539; EC 3.1.26.5]
  Rexo5 (124353854): RNA exonuclease 5 [K14570; EC 3.1.-.-]
  124367283: RNA exonuclease 1 homolog isoform X1 [K14570; EC 3.1.-.-]
  124370189: RNA exonuclease 1 homolog [K14570; EC 3.1.-.-]
  124370941: RNA exonuclease 1 homolog [K14570; EC 3.1.-.-]
  124372957: RNA exonuclease 1 homolog [K14570; EC 3.1.-.-]
  124359541: LOW QUALITY PROTEIN: oligoribonuclease, mitochondrial [K13288; EC 3.1.-.-]
  pcm (124360095): 5'-3' exoribonuclease 1 isoform X1 [K12618; EC 3.1.13.-]
  Rat1 (124353206): 5'-3' exoribonuclease 2 homolog [K12619; EC 3.1.13.-]
  124370924: LOW QUALITY PROTEIN: 5'-3' exoribonuclease 2 homolog [K12619; EC 3.1.13.-]
  Non1 (124362671): nucleolar GTP-binding protein 1 [K06943]
  Ns2 (124365905): nucleolar GTP-binding protein 2 [K14537]
  124359814: guanine nucleotide-binding protein-like 3 homolog [K14538]
  124361125: guanine nucleotide-binding protein-like 3 homolog [K14538]
  smid (124369302): nuclear valosin-containing protein-like isoform X1 [K14571]
  124357473: RNA-binding protein 28 [K14573]
  124364174: RNA-binding protein NOB1 [K11883]
  Ran (124367857): GTP-binding nuclear protein Ran [K07936]
  emb (124356901): exportin-1 [K14290]
  Nmd3 (124362393): 60S ribosomal export protein NMD3 [K07562]
  124356701: nuclear RNA export factor 1-like [K14284]
  Nxt1 (124363458): NTF2-related export protein [K14285]
  124364178: LOW QUALITY PROTEIN: eukaryotic translation initiation factor 6-like [K03264]
  124371425: LOW QUALITY PROTEIN: eukaryotic translation initiation factor 6-like [K03264]
  Sbds (124367670): ribosome maturation protein SBDS [K14574]
  124374507: ribosome maturation protein SBDS-like [K14574]
  124366401: LOW QUALITY PROTEIN: elongation factor-like GTPase 1 [K14536; EC 3.6.5.-]
  Ns3 (124360741): large subunit GTPase 1 homolog [K14539; EC 3.6.1.-]
  124371794: adenylate kinase isoenzyme 6-like [K18532; EC 2.7.4.3]
  124353786: serine/threonine-protein kinase RIO1-like [K07178; EC 2.7.11.1]
  RIOK2 (124352667): serine/threonine-protein kinase RIO2 [K07179; EC 2.7.11.1]
  124370068: small subunit ribosomal RNA [K01979]
  124372029: small subunit ribosomal RNA [K01979]
  124372030: small subunit ribosomal RNA [K01979]
  124374884: small subunit ribosomal RNA [K01979]
  124353266: 5.8S ribosomal RNA [K01986]
  124358797: 5.8S ribosomal RNA [K01986]
  124368400: 5.8S ribosomal RNA [K01986]
  124370623: 5.8S ribosomal RNA [K01986]
  124372028: 5.8S ribosomal RNA [K01986]
  124372035: 5.8S ribosomal RNA [K01986]
  124372037: 5.8S ribosomal RNA [K01986]
  124372038: 5.8S ribosomal RNA [K01986]
  124372163: 5.8S ribosomal RNA [K01986]
  124372031: large subunit ribosomal RNA [K01982]
  124372032: large subunit ribosomal RNA [K01982]
  124372033: large subunit ribosomal RNA [K01982]
  124372034: large subunit ribosomal RNA [K01982]
  124372036: large subunit ribosomal RNA [K01982]
  124361560: 5S ribosomal RNA [K01981]
  124361566: 5S ribosomal RNA [K01981]
  124361606: 5S ribosomal RNA [K01981]
  124361617: 5S ribosomal RNA [K01981]
  124361629: 5S ribosomal RNA [K01981]
  124361641: 5S ribosomal RNA [K01981]
  124371642: 5S ribosomal RNA [K01981]
  124371647: 5S ribosomal RNA [K01981]
  124374122: 5S ribosomal RNA [K01981]
  124374123: 5S ribosomal RNA [K01981]
  124374133: 5S ribosomal RNA [K01981]
  124374146: 5S ribosomal RNA [K01981]
  124374153: 5S ribosomal RNA [K01981]
  124374155: 5S ribosomal RNA [K01981]
  124374300: 5S ribosomal RNA [K01981]
  124361619: small nucleolar RNA U3 [K14483]
  124361621: small nucleolar RNA U3 [K14483]
  124361622: small nucleolar RNA U3 [K14483]
  124361623: small nucleolar RNA U3 [K14483]
  124361624: small nucleolar RNA U3 [K14483]
  124361625: small nucleolar RNA U3 [K14483]
  124371643: small nucleolar RNA U3 [K14483]
  124371644: small nucleolar RNA U3 [K14483]
  124374139: small nucleolar RNA U3 [K14483]
  124374140: small nucleolar RNA U3 [K14483]
  124374141: small nucleolar RNA U3 [K14483]
  124374142: small nucleolar RNA U3 [K14483]
  124374144: small nucleolar RNA U3 [K14483]
  124374145: small nucleolar RNA U3 [K14483]
  124374303: small nucleolar RNA U3 [K14483]
  124358186: uncharacterized protein LOC124358186 [K14530; EC 3.1.26.5]
  124361350: uncharacterized protein LOC124361350 [K14530; EC 3.1.26.5]
  124363372: uncharacterized protein LOC124363372 [K14530; EC 3.1.26.5]
  124363530: uncharacterized protein LOC124363530 [K14530; EC 3.1.26.5]
  124365518: uncharacterized protein LOC124365518 [K14530; EC 3.1.26.5]
  124366843: uncharacterized protein LOC124366843 [K14530; EC 3.1.26.5]
  124366851: uncharacterized protein LOC124366851 [K14530; EC 3.1.26.5]
  124371830: uncharacterized protein LOC124371830 [K14530; EC 3.1.26.5]
  124372024: uncharacterized protein LOC124372024 [K14530; EC 3.1.26.5]
  124373151: uncharacterized protein LOC124373151 [K14530; EC 3.1.26.5]

Related pathways:
  Ribosome
